Organism: Micromonospora carbonacea. Proteins placed by automatic annotation (unreviewed entries).

Sub-pathway: dimethylallyl diphosphate from (2E)-4-hydroxy-3-methylbutenyl diphosphate
Step 1 of 1: 4-hydroxy-3-methylbut-2-enyl diphosphate reductase (EC 1.17.7.4). Genes: ispH (GA0070563_111192, A0A1C5A690)
  isopentenyl diphosphate + 2 oxidized [2Fe-2S]-[ferredoxin] + H2O = (2E)-4-hydroxy-3-methylbut-2-enyl diphosphate + 2 reduced [2Fe-2S]-[ferredoxin] + 2 H(+) [RHEA:24488]
  dimethylallyl diphosphate + 2 oxidized [2Fe-2S]-[ferredoxin] + H2O = (2E)-4-hydroxy-3-methylbut-2-enyl diphosphate + 2 reduced [2Fe-2S]-[ferredoxin] + 2 H(+) [RHEA:24825]

Sub-pathway: dimethylallyl diphosphate from isopentenyl diphosphate
Step 1 of 1: isopentenyl-diphosphate Delta-isomerase (EC 5.3.3.2). Genes: idi (GA0070563_107207, A0A1C4Z395)
  isopentenyl diphosphate = dimethylallyl diphosphate [RHEA:23284]

Pathway: dimethylallyl diphosphate biosynthesis (isoprenoid biosynthesis) in Micromonospora carbonacea.
